A KEGG organism pathway
Organism: Cytobacillus dafuensis (Prokaryotes > Bacteria > Bacilli > Cytobacillus)
The steps and any description are KEGG's general ones. This genome's genes are matched to them by orthology.
Only part of this genome's gene assignments is listed here.

## Reaction sequence 1
(1) 2-Oxoglutarate + Enzyme N6-(lipoyl)lysine => [Dihydrolipoyllysine-residue succinyltransferase] S-succinyldihydrolipoyllysine. 2-Oxoglutarate + Thiamin diphosphate <=> 3-Carboxy-1-hydroxypropyl-ThPP + CO2 (R00621, EC 1.2.4.2). Catalysed by 2-oxoglutarate dehydrogenase E1 component: sucA (FSZ17_11810), FSZ17_22855. Then: 3-Carboxy-1-hydroxypropyl-ThPP + Enzyme N6-(lipoyl)lysine <=> [Dihydrolipoyllysine-residue succinyltransferase] S-succinyldihydrolipoyllysine + Thiamin diphosphate (R03316, EC 1.2.4.2). Catalysed by 2-oxoglutarate dehydrogenase E1 component: sucA, FSZ17_22855. Alternatively: 2-Oxoglutarate + Enzyme N6-(lipoyl)lysine <=> [Dihydrolipoyllysine-residue succinyltransferase] S-succinyldihydrolipoyllysine + CO2 (R01700, EC 1.2.4.2). Catalysed by 2-oxoglutarate dehydrogenase E1 component: sucA, FSZ17_22855.
(2) [Dihydrolipoyllysine-residue succinyltransferase] S-succinyldihydrolipoyllysine <=> Succinyl-CoA + Enzyme N6-(dihydrolipoyl)lysine. Succinyl-CoA + Enzyme N6-(dihydrolipoyl)lysine <=> CoA + [Dihydrolipoyllysine-residue succinyltransferase] S-succinyldihydrolipoyllysine (R02570, EC 2.3.1.61). Catalysed by 2-oxoglutarate dehydrogenase E2 component (dihydrolipoamide succinyltransferase): odhB (FSZ17_11805), odhB (FSZ17_22850).
(3) Enzyme N6-(dihydrolipoyl)lysine <=> Enzyme N6-(lipoyl)lysine. Enzyme N6-(dihydrolipoyl)lysine + NAD+ <=> Enzyme N6-(lipoyl)lysine + NADH + H+ (R07618, EC 1.8.1.4). Catalysed by dihydrolipoyl dehydrogenase: lpdA (FSZ17_09020), lpdA (FSZ17_10735), lpdA (FSZ17_15620), lpdA (FSZ17_22865).
  Alternative to steps 1-2: 2-Oxoglutarate <=> Succinyl-CoA. 2 Reduced ferredoxin + Succinyl-CoA + CO2 + 2 H+ <=> 2 Oxidized ferredoxin + 2-Oxoglutarate + CoA (R01197, EC 1.2.7.11, 1.2.7.3). Catalysed by 2-oxoglutarate/2-oxoacid ferredoxin oxidoreductase subunit alpha: FSZ17_10280; 2-oxoglutarate/2-oxoacid ferredoxin oxidoreductase subunit beta: FSZ17_10285.
(4) Succinyl-CoA <=> Succinate. ATP + Succinate + CoA <=> ADP + Orthophosphate + Succinyl-CoA (R00405, EC 6.2.1.5). Catalysed by succinyl-CoA synthetase alpha subunit: sucD (FSZ17_09815), sucD (FSZ17_22840); succinyl-CoA synthetase beta subunit: sucC (FSZ17_09810), sucC (FSZ17_22845).
(5) Succinate <=> Fumarate. Quinone + Succinate <=> Hydroquinone + Fumarate (R02164, EC 1.3.5.1). Catalysed by succinate dehydrogenase flavoprotein subunit: sdhA (FSZ17_17145); succinate dehydrogenase iron-sulfur subunit: sdhB (FSZ17_17140).
(6) Fumarate <=> (S)-Malate. (S)-Malate <=> Fumarate + H2O (R01082, EC 4.2.1.2). Catalysed by fumarate hydratase, class II: fumC (FSZ17_07515).
(7) (S)-Malate <=> Oxaloacetate. (S)-Malate + NAD+ <=> Oxaloacetate + NADH + H+ (R00342, EC 1.1.1.37). Catalysed by malate dehydrogenase: mdh (FSZ17_17430).

## Reaction sequence 2 (genes listed for only part of it)
(1) Oxaloacetate + Acetyl-CoA <=> Citrate. Citrate + CoA <=> Acetyl-CoA + H2O + Oxaloacetate (R00351, EC 2.3.3.5). Catalysed by 2-methylcitrate synthase: citZ (FSZ17_17440).
(2) Citrate <=> Isocitrate. Citrate <=> cis-Aconitate + H2O (R01325, EC 4.2.1.3). Catalysed by aconitate hydratase A / 2-methylisocitrate dehydratase: acnA (FSZ17_10825). Then: Isocitrate <=> cis-Aconitate + H2O (R01900, EC 4.2.1.3). Catalysed by aconitate hydratase A / 2-methylisocitrate dehydratase: acnA. Alternatively: Citrate <=> Isocitrate (R01324, EC 4.2.1.3). Catalysed by aconitate hydratase A / 2-methylisocitrate dehydratase: acnA.
(3) Isocitrate => 2-Oxoglutarate. Reaction R01899 then R00268 or R00267 or R00709.

## Further reactions
  Pyruvate <=> Acetyl-CoA. 2 Reduced ferredoxin + Acetyl-CoA + CO2 + 2 H+ <=> 2 Oxidized ferredoxin + Pyruvate + CoA (R01196, EC 1.2.7.1, 1.2.7.11). Catalysed by pyruvate ferredoxin oxidoreductase alpha subunit: FSZ17_08725; 2-oxoglutarate/2-oxoacid ferredoxin oxidoreductase subunit alpha: FSZ17_10280; 2-oxoglutarate/2-oxoacid ferredoxin oxidoreductase subunit beta: FSZ17_10285.
  Pyruvate + Thiamin diphosphate => 2-(alpha-Hydroxyethyl)thiamine diphosphate. Pyruvate + Thiamin diphosphate <=> 2-(alpha-Hydroxyethyl)thiamine diphosphate + CO2 (R00014, EC 1.2.4.1). Catalysed by pyruvate dehydrogenase E1 component subunit alpha: pdhA (FSZ17_09005).
  2-(alpha-Hydroxyethyl)thiamine diphosphate + Enzyme N6-(lipoyl)lysine <=> [Dihydrolipoyllysine-residue acetyltransferase] S-acetyldihydrolipoyllysine + Thiamin diphosphate (R03270, EC 1.2.4.1). Catalysed by pyruvate dehydrogenase E1 component subunit alpha: pdhA.
  Oxaloacetate => Phosphoenolpyruvate. ATP + Oxaloacetate <=> ADP + Phosphoenolpyruvate + CO2 (R00341, EC 4.1.1.49). Catalysed by phosphoenolpyruvate carboxykinase (ATP): pckA (FSZ17_18195).
  Pyruvate => Oxaloacetate. ATP + Pyruvate + HCO3- <=> ADP + Orthophosphate + Oxaloacetate (R00344, EC 6.4.1.1). Catalysed by pyruvate carboxylase: pyc (FSZ17_09140).

Name of this pathway: Citrate cycle (TCA cycle) - Cytobacillus dafuensis
KEGG pathway bda00020
Class: Metabolism > Carbohydrate metabolism

The citrate cycle (TCA cycle, Krebs cycle) is an important aerobic pathway for the final steps of the oxidation of carbohydrates and fatty acids. The cycle starts with acetyl-CoA, the activated form of acetate, derived from glycolysis and pyruvate oxidation for carbohydrates and from beta oxidation of fatty acids. The two-carbon acetyl group in acetyl-CoA is transferred to the four-carbon compound of oxaloacetate to form the six-carbon compound of citrate. In a series of reactions two carbons in citrate are oxidized to CO2 and the reaction pathway supplies NADH for use in the oxidative phosphorylation and other metabolic processes. The pathway also supplies important precursor metabolites including 2-oxoglutarate. At the end of the cycle the remaining four-carbon part is transformed back to oxaloacetate. According to the genome sequence data, many organisms seem to lack genes for the full cycle, but contain genes for specific segments.

## Modules complete in this genome
  Citrate cycle, first carbon oxidation, oxaloacetate => 2-oxoglutarate (M00010)
  Citrate cycle, second carbon oxidation, 2-oxoglutarate => oxaloacetate (M00011)
  Gluconeogenesis, oxaloacetate => fructose-6P (M00003)
